A KEGG organism pathway
Organism: Shewanella violacea (Prokaryotes > Bacteria > other Gammaproteobacteria > Shewanella)
The steps and any description are KEGG's general ones. This genome's genes are matched to them by orthology.

Interactions and regulation (reference wiring, genes placed by orthology)
cheA/SVI_1452 [cheA] activates cheY-1 group (cheY-1, cheY-2, SVI_0327 [cheY], SVI_2852 [cheY]), cheB-1/cheB-2 and cheV-1 group (cheV-1, cheV-2, cheV-3, cheV-4) by phosphorylation.
cheB-1/cheB-2 activates and inhibits SVI_0159 [mcp] group (SVI_0159 [mcp], SVI_0176 [mcp], SVI_0555 [mcp], SVI_0646 [mcp], SVI_0647 [mcp], SVI_0794 [mcp], SVI_1948 [mcp], SVI_2394 [mcp], SVI_2820 [mcp], SVI_2947 [mcp], SVI_2948 [mcp], SVI_3304 [mcp], SVI_3428 [mcp], SVI_3454 [mcp], SVI_4249 [mcp], SVI_4299 [mcp]) and SVI_3243 [aer] by demethylation.
SVI_3243 [aer] activates the complex of cheW-1/cheW-2/SVI_1456 [cheW] + cheA/SVI_1452 [cheA].
SVI_0159 [mcp] group activates the complex of cheW-1/cheW-2/SVI_1456 [cheW] + cheA/SVI_1452 [cheA].
cheY-1 group acts indirectly on the complex of fliN + fliM + fliG.
The complex of fliN + fliM + fliG acts indirectly on the complex of pomA + pomB.
cheD activates SVI_0159 [mcp] group and SVI_3243 [aer].
cheR-1/cheR-2 activates and inhibits SVI_0159 [mcp] group and SVI_3243 [aer] by methylation.
cheZ inhibits cheY-1 group by dephosphorylation.
SVI_0452 [cheX] inhibits cheY-1 group by dephosphorylation.
fliN inhibits cheY-1 group by dephosphorylation.
D-Ribose activates rbsB/SVI_3259 [rbsB].

Genes
SVI_0159: methyl-accepting chemotaxis protein [K03406]
SVI_0176: methyl-accepting chemotaxis protein [K03406]
SVI_0555: methyl-accepting chemotaxis protein [K03406]
SVI_0646: methyl-accepting chemotaxis protein [K03406]
SVI_0647: methyl-accepting chemotaxis protein [K03406]
SVI_0794: methyl-accepting chemotaxis protein [K03406]
SVI_1948: methyl-accepting chemotaxis protein [K03406]
SVI_2394: methyl-accepting chemotaxis protein [K03406]
SVI_2820: methyl-accepting chemotaxis protein [K03406]
SVI_2947: methyl-accepting chemotaxis protein [K03406]
SVI_2948: methyl-accepting chemotaxis protein [K03406]
SVI_3304: methyl-accepting chemotaxis protein [K03406]
SVI_3428: methyl-accepting chemotaxis protein [K03406]
SVI_3454: methyl-accepting chemotaxis protein [K03406]
SVI_4249: methyl-accepting chemotaxis protein [K03406]
SVI_4299: methyl-accepting chemotaxis protein [K03406]
SVI_3243: methyl-accepting chemotaxis protein [K03776]
rbsB (SVI_0634): ribose ABC transporter, periplasmic D-ribose-binding protein [K10439]
SVI_3259: sugar-binding protein, putative [K10439]
cheA (SVI_0178): chemotaxis protein CheA [K03407; EC 2.7.13.3]
SVI_1452: chemotaxis protein CheA, putative [K03407; EC 2.7.13.3]
cheW-1 (SVI_0177): purine-binding chemotaxis protein CheW [K03408]
SVI_1456: CheW domain protein [K03408]
cheW-2 (SVI_1457): purine-binding chemotaxis protein CheW [K03408]
cheY-1 (SVI_0179): chemotaxis protein CheY [K03413]
SVI_0327: chemotaxis protein CheY/response regulator receiver domain protein [K03413]
cheY-2 (SVI_1450): chemotaxis protein CheY [K03413]
SVI_2852: response regulator receiver domain protein [K03413]
cheZ (SVI_1451): chemotaxis protein CheZ [K03414]
SVI_0452: CheC-like family protein [K03409]
cheB-1 (SVI_0174): chemotaxis response regulator protein-glutamate methylesterase CheB [K03412; EC 3.1.1.61, 3.5.1.44]
cheB-2 (SVI_1453): chemotaxis response regulator protein-glutamate methylesterase CheB [K03412; EC 3.1.1.61, 3.5.1.44]
cheV-1 (SVI_1408): chemotaxis protein CheV [K03415]
cheV-2 (SVI_1548): chemotaxis protein CheV [K03415]
cheV-3 (SVI_2606): chemotaxis protein CheV [K03415]
cheV-4 (SVI_3920): chemotaxis protein CheV [K03415]
cheD (SVI_0335): chemotaxis protein CheD [K03411; EC 3.5.1.44]
cheR-1 (SVI_0175): chemotaxis protein methyltransferase CheR [K00575; EC 2.1.1.80]
cheR-2 (SVI_1409): chemotaxis protein methyltransferase CheR [K00575; EC 2.1.1.80]
fliG (SVI_1433): flagellar motor switch protein FliG [K02410]
fliM (SVI_1439): flagellar motor switch protein FliM [K02416]
fliN (SVI_1440): flagellar motor switch protein FliN [K02417]
pomA (SVI_1123): chemotaxis pomA protein [K02556]
pomB (SVI_1124): sodium-driven polar flagellar protein PomB [K02557]

The pathway described above: Bacterial chemotaxis - Shewanella violacea
KEGG pathway svo02030
Class: Cellular Processes > Cell motility
